Sphingolipid metabolism

Organism: Oryza nivara
Source: Plant Reactome R-ONI-1119325; GO: sphingolipid metabolic process (GO:0006665)

Inferred computationally, by protein orthology, from the curated rice pathway; names of forms and residue numbers follow that pathway's proteins.

Part of: Fatty acid and lipid metabolism

Steps, following the curated links (steps without a link are placed after those that make their inputs):

Step 1: Formation of 3-ketosphinganine
Equation: L-Ser [cytosol] + PALM-CoA [cytosol] -> 3-ketosphinganine [endoplasmic reticulum membrane] + CO2 [cytosol] + CoA-SH [cytosol]
Catalysed by: SPT [endoplasmic reticulum membrane], serine C-palmitoyltransferase activity (EC 2.3.1.50)
Where:
  L-Ser = L-serine zwitterion
  PALM-CoA = palmitoyl-CoA(4-)
  3-ketosphinganine = 3-dehydrosphinganine
  CoA-SH = coenzyme A(4-)
  SPT = any of ONIVA11G14460, ONIVA01G48700, ONIVA02G39050, ONIVA03G11420, ONIVA04G28480, ONIVA01G48710

Step 2: Formation of sphinganine
Equation: 3-ketosphinganine [endoplasmic reticulum membrane] + NADPH [cytosol] -> SPA [endoplasmic reticulum membrane] + NADP+ [cytosol]
Catalysed by: ONIVA02G31980 [endoplasmic reticulum membrane], 3-dehydrosphinganine reductase activity (EC 1.1.1.102)
Where:
  SPA = sphinganine

Step 3: Formation of SPAP
Equation: SPA [endoplasmic reticulum membrane] + ATP [cytosol] -> ADP [cytosol] + SPAP [cytosol]
Catalysed by: ONIVA01G37940 [cytosol], sphingosine kinase activity (EC 2.7.1.91)
Where:
  SPAP = sphinganine 1-phosphate(1-)
Next: step 4

Step 4: Formation of phosphoethanolamine
Equation: SPAP -> HXAL + PETA
Compartment: cytosol
Catalysed by: ONIVA01G00170 [endoplasmic reticulum membrane], sphinganine-1-phosphate aldolase activity (EC 4.1.2.27)
Where:
  HXAL = hexadecanal
  PETA = O-phosphoethanolamine

Step 5: Formation of dihydroceramide
Equation: SPA [endoplasmic reticulum membrane] + LCFA-CoA [cytosol] -> DHCE [endoplasmic reticulum membrane] + CoA-SH [cytosol]
Catalysed by: SAT [endoplasmic reticulum membrane], sphingosine N-acyltransferase activity (EC 2.3.1.24)
Where:
  LCFA-CoA = long-chain fatty acyl-CoA
  DHCE = dihydroceramide
  SAT = any of ONIVA03G12750, ONIVA02G24280, ONIVA02G34200
Next: step 8, step 7, step 6

Step 6: Formation of ceramide 1-phosphate
Equation: CERA [endoplasmic reticulum membrane] + ATP [cytosol] -> ADP [cytosol] + C1P [endoplasmic reticulum membrane]
Catalysed by: ONIVA02G28930 [cytosol], ceramide kinase activity (EC 2.7.1.138)
Where:
  CERA = N-acylsphingoid
  C1P = N-acylsphingosine 1-phosphate

Step 7: Formation of phytoceramide
Equation: O2 [cytosol] + DHCE [endoplasmic reticulum membrane] + NADPH [cytosol] -> phytoceramide [endoplasmic reticulum membrane] + H2O + NADP+ [cytosol]
Catalysed by: FAH [endoplasmic reticulum membrane], fatty acid 2-hydroxylase activity
Where:
  FAH = any of ONIVA07G22580, ONIVA06G15630, ONIVA06G04620, ONIVA06G09350, ONIVA12G12740, ONIVA10G12700

Step 8: Formation of CERA
Equation: DHCE [endoplasmic reticulum membrane] + O2 [cytosol] + NADPH [cytosol] -> CERA [endoplasmic reticulum membrane] + H2O + NADP+ [cytosol]
Catalysed by: ONIVA02G27900 [endoplasmic reticulum membrane], sphingolipid delta-4 desaturase activity (EC 1.14.19.17)

Members (20): ONIVA01G00170, ONIVA01G37940, ONIVA01G48700, ONIVA01G48710, ONIVA02G24280, ONIVA02G27900, ONIVA02G28930, ONIVA02G31980, ONIVA02G34200, ONIVA02G39050, ONIVA03G11420, ONIVA03G12750, ONIVA04G28480, ONIVA06G04620, ONIVA06G09350, ONIVA06G15630, ONIVA07G22580, ONIVA10G12700, ONIVA11G14460, ONIVA12G12740